A KEGG organism pathway
Organism: Jannaschia ovalis (Prokaryotes > Bacteria > Alphaproteobacteria > Jannaschia)
Projected from a reference pathway through KEGG orthologs, so not all of it need apply to this organism.
Only part of this genome's gene assignments is listed here.

## Reaction sequence 1 (genes listed for only part of it)
(1) Glycerone phosphate <=> D-Glyceraldehyde 3-phosphate. D-Glyceraldehyde 3-phosphate <=> Glycerone phosphate (R01015, EC 5.3.1.1). Catalysed by triosephosphate isomerase (TIM): tpiA (P8627_14545).
(2) D-Glyceraldehyde 3-phosphate <=> 3-Phospho-D-glyceroyl phosphate. Reaction R01061 or R01063.
(3) 3-Phospho-D-glyceroyl phosphate <=> 3-Phospho-D-glycerate. Reaction R01512.
(4) 3-Phospho-D-glycerate <=> 2-Phospho-D-glycerate. 2-Phospho-D-glycerate <=> 3-Phospho-D-glycerate (R01518, EC 5.4.2.12). Catalysed by 2,3-bisphosphoglycerate-independent phosphoglycerate mutase: gpmI (P8627_09145).
(5) 2-Phospho-D-glycerate <=> Phosphoenolpyruvate. 2-Phospho-D-glycerate <=> Phosphoenolpyruvate + H2O (R00658, EC 4.2.1.11). Catalysed by enolase 1/2/3: eno (P8627_15865).
(6) Phosphoenolpyruvate => Pyruvate. ATP + Pyruvate <=> ADP + Phosphoenolpyruvate (R00200, EC 2.7.1.40). Catalysed by pyruvate kinase: pyk (P8627_06080).

## Further reactions
  alpha-D-Glucose 6-phosphate <=> D-Fructose 6-phosphate (R13199, EC 5.3.1.9). Catalysed by glucose-6-phosphate isomerase: pgi (P8627_14885).
  D-Fructose 1,6-bisphosphate => D-Fructose 6-phosphate. D-Fructose 1,6-bisphosphate + H2O <=> D-Fructose 6-phosphate + Orthophosphate (R00762, EC 3.1.3.11). Catalysed by fructose-1,6-bisphosphatase II / sedoheptulose-1,7-bisphosphatase: glpX (P8627_01360).
  Pyruvate + Thiamin diphosphate => 2-(alpha-Hydroxyethyl)thiamine diphosphate. Pyruvate + Thiamin diphosphate <=> 2-(alpha-Hydroxyethyl)thiamine diphosphate + CO2 (R00014, EC 1.2.4.1). Catalysed by pyruvate dehydrogenase E1 component subunit alpha: pdhA (P8627_15305).
  2-(alpha-Hydroxyethyl)thiamine diphosphate + Enzyme N6-(lipoyl)lysine <=> [Dihydrolipoyllysine-residue acetyltransferase] S-acetyldihydrolipoyllysine + Thiamin diphosphate (R03270, EC 1.2.4.1). Catalysed by pyruvate dehydrogenase E1 component subunit alpha: pdhA.
  Enzyme N6-(dihydrolipoyl)lysine <=> Enzyme N6-(lipoyl)lysine. Enzyme N6-(dihydrolipoyl)lysine + NAD+ <=> Enzyme N6-(lipoyl)lysine + NADH + H+ (R07618, EC 1.8.1.4). Catalysed by dihydrolipoyl dehydrogenase: lpdA (P8627_07485), lpdA (P8627_14470).
  alpha-D-Glucose 6-phosphate <=> beta-D-Glucose 6-phosphate (R02739, EC 5.3.1.9). Catalysed by glucose-6-phosphate isomerase: pgi.
  alpha-D-Glucose 6-phosphate <=> beta-D-Fructose 6-phosphate (R02740, EC 5.3.1.9). Catalysed by glucose-6-phosphate isomerase: pgi.
  Acetaldehyde <=> Acetate. Acetaldehyde + NAD+ + H2O <=> Acetate + NADH + H+ (R00710, EC 1.2.1.3). Catalysed by aldehyde dehydrogenase (NAD+): P8627_04640.
  Ethanol <=> Acetaldehyde. Ethanol + NAD+ <=> Acetaldehyde + NADH + H+ (R00754, EC 1.1.1.1). Catalysed by S-(hydroxymethyl)glutathione dehydrogenase / alcohol dehydrogenase: P8627_09050.
  D-Glucose 1-phosphate <=> alpha-D-Glucose 6-phosphate (R00959, EC 5.4.2.2). Catalysed by phosphomannomutase / phosphoglucomutase: P8627_01555.

Name of this pathway: Glycolysis / Gluconeogenesis - Jannaschia ovalis
KEGG pathway jov00010
Class: Metabolism > Carbohydrate metabolism

## Modules complete in this genome
  Glycolysis, core module involving three-carbon compounds (M00002)
  Gluconeogenesis, oxaloacetate => fructose-6P (M00003)
  Glycolysis (Embden-Meyerhof pathway), glucose => pyruvate (M00001)
